A KEGG organism pathway
Organism: Culicoides brevitarsis (Eukaryotes > Animals > Insects > Diptera)
Projected from a reference pathway through KEGG orthologs, so not all of it need apply to this organism.

## Interactions and regulation (reference wiring, genes placed by orthology)
- Key: -> activation, -| inhibition, => induced expression, =| repressed expression, --- binding, -+- dissociation, ..> indirect effect, -/- lost interaction, ... state change.
- Pex1 is linked to Pex6 (relation type not given)
- Pex7 is linked to Pex5 (relation type not given)
- Pex5 is linked to Pex14 (relation type not given)
- 134827571 [PEX13] is linked to Pex14 (relation type not given)

## Genes
- Pex16 (134833466): peroxisomal membrane protein PEX16 [K13335]
- Pex3 (134833927): peroxisomal biogenesis factor 3 [K13336]
- Pex19 (134830389): peroxisomal biogenesis factor 19 [K13337]
- Pmp70 (134834095): ATP-binding cassette sub-family [K05677; EC 7.6.2.4]
- member: 3 [K05677; EC 7.6.2.4]
- (ALD),: member 3 [EC:7.6.2.4]
- Pex1 (134829820): peroxisomal ATPase PEX1 [K13338; EC 3.6.4.-]
- Pex6 (134829953): peroxisomal ATPase PEX6 [K13339; EC 3.6.4.-]
- Pex7 (134829148): peroxisomal targeting signal 2 receptor [K13341]
- Pex5 (134829874): peroxisomal targeting signal 1 receptor [K13342]
- Pex14 (134829088): peroxisomal membrane protein PEX14 [K13343]
- 134827571: peroxisomal membrane protein PEX13-like [K13344]
- Pex10 (134833365): peroxisome biogenesis factor 10 [K13346; EC 2.3.2.27]
- Pex2 (134828867): peroxisome biogenesis factor 2 [K06664; EC 2.3.2.27, 2.3.2.36]
- 134832669: PXMP2/4 family protein 3 [K13347]
- Mpv17 (134829570): protein Mpv17 [K13348]
- 134833499: mpv17-like protein 2 [K13348]
- 134834374: mpv17-like protein 2 [K13348]
- 134834895: uncharacterized protein LOC134834895 isoform X1 [K13348]
- 134835775: mpv17-like protein [K13348]
- 134835745: mpv17-like protein [K13349]
- Pex11c (134834620): peroxisomal membrane protein 11C [K13353]
- PMP34 (134833233): peroxisomal membrane protein PMP34 [K13354]
- 134827298: 2-hydroxyacyl-CoA lyase 1-like [K12261; EC 4.1.2.63]
- 134836448: 2-hydroxyacyl-CoA lyase 1-like [K12261; EC 4.1.2.63]
- Amacr (134838445): LOW QUALITY PROTEIN: alpha-methylacyl-CoA racemase [K01796; EC 5.1.99.4]
- 134830056: peroxisomal acyl-coenzyme
- ACOX1 (134831107): probable peroxisomal acyl-coenzyme
- Acox3 (134834040): peroxisomal acyl-coenzyme
- Mfe2 (134830486): peroxisomal multifunctional enzyme type 2 [K12405; EC 1.1.1.-, 4.2.1.107, 4.2.1.119]
- ScpX (134834411): sterol carrier protein 2 [K08764; EC 2.3.1.176]
- 134835938: delta(3,5)-Delta(2,4)-dienoyl-CoA isomerase, mitochondrial [K12663; EC 5.3.3.21]
- 134836107: long-chain-fatty-acid--CoA ligase 5 isoform X1 [K01897; EC 6.2.1.3]
- Dci (134831025): enoyl-CoA delta isomerase 2 [K13239; EC 5.3.3.8]
- 134831669: acyl-coenzyme [K13355; EC 3.6.1.77]
- 134830324: carnitine O-acetyltransferase-like isoform X1 [K00624; EC 2.3.1.7]
- 134833884: peroxisomal carnitine O-octanoyltransferase [K05940; EC 2.3.1.137]
- Dhap-at (134827332): dihydroxyacetone phosphate acyltransferase [K00649; EC 2.3.1.42]
- Agps (134834860): alkyldihydroxyacetonephosphate synthase [K00803; EC 2.5.1.26]
- 134827693: putative fatty acyl-CoA reductase CG5065 [K13356; EC 1.2.1.84]
- 134827722: fatty acyl-CoA reductase wat-like [K13356; EC 1.2.1.84]
- 134828106: putative fatty acyl-CoA reductase CG8306 [K13356; EC 1.2.1.84]
- 134828863: putative fatty acyl-CoA reductase CG8306 [K13356; EC 1.2.1.84]
- 134828864: putative fatty acyl-CoA reductase CG5065 [K13356; EC 1.2.1.84]
- 134829175: fatty acyl-CoA reductase wat-like [K13356; EC 1.2.1.84]
- 134829321: putative fatty acyl-CoA reductase CG5065 [K13356; EC 1.2.1.84]
- 134829464: putative fatty acyl-CoA reductase CG5065 [K13356; EC 1.2.1.84]
- 134830855: putative fatty acyl-CoA reductase CG5065 [K13356; EC 1.2.1.84]
- 134831995: fatty acyl-CoA reductase wat-like [K13356; EC 1.2.1.84]
- 134832010: fatty acyl-CoA reductase wat-like [K13356; EC 1.2.1.84]
- 134832674: fatty acyl-CoA reductase wat-like [K13356; EC 1.2.1.84]
- 134833524: fatty acyl-CoA reductase wat-like isoform X1 [K13356; EC 1.2.1.84]
- 134834605: putative fatty acyl-CoA reductase CG5065 [K13356; EC 1.2.1.84]
- 134834869: putative fatty acyl-CoA reductase CG8306 [K13356; EC 1.2.1.84]
- 134834936: fatty acyl-CoA reductase wat-like [K13356; EC 1.2.1.84]
- 134834998: LOW QUALITY PROTEIN: fatty acyl-CoA reductase wat-like [K13356; EC 1.2.1.84]
- 134835049: fatty acyl-CoA reductase wat-like [K13356; EC 1.2.1.84]
- 134835277: putative fatty acyl-CoA reductase CG5065 [K13356; EC 1.2.1.84]
- 134835278: putative fatty acyl-CoA reductase CG5065 [K13356; EC 1.2.1.84]
- 134835279: fatty acyl-CoA reductase 1-like [K13356; EC 1.2.1.84]
- 134835280: putative fatty acyl-CoA reductase CG5065 [K13356; EC 1.2.1.84]
- 134837336: fatty acyl-CoA reductase wat [K13356; EC 1.2.1.84]
- 134837352: uncharacterized protein LOC134837352 [K13356; EC 1.2.1.84]
- 134837353: putative fatty acyl-CoA reductase CG5065 [K13356; EC 1.2.1.84]
- 134837356: fatty acyl-CoA reductase 1-like [K13356; EC 1.2.1.84]
- 134837357: fatty acyl-CoA reductase 1-like [K13356; EC 1.2.1.84]
- 134837707: fatty acyl-CoA reductase wat-like [K13356; EC 1.2.1.84]
- 134837742: fatty acyl-CoA reductase wat-like [K13356; EC 1.2.1.84]
- 134837754: fatty acyl-CoA reductase wat-like [K13356; EC 1.2.1.84]
- 134838484: putative fatty acyl-CoA reductase CG5065 [K13356; EC 1.2.1.84]
- 134832677: uncharacterized protein LOC134832677 [K00869; EC 2.7.1.36]
- 134836121: phosphomevalonate kinase [K13273; EC 2.7.4.2]
- Agxt (134833385): alanine--glyoxylate aminotransferase [K00830; EC 2.6.1.44, 2.6.1.45, 2.6.1.51]
- Daao2 (134827921): D-aspartate oxidase [K00273; EC 1.4.3.3]
- Daao1 (134829912): D-aspartate oxidase [K00272; EC 1.4.3.1]
- 134831476: D-aspartate oxidase-like [K00272; EC 1.4.3.1]
- Idh (134829905): isocitrate dehydrogenase [NADP] cytoplasmic [K00031; EC 1.1.1.42]
- 134835091: isocitrate dehydrogenase [NADP], mitochondrial-like [K00031; EC 1.1.1.42]
- 134830032: hydroxymethylglutaryl-CoA lyase, mitochondrial [K01640; EC 4.1.3.4]
- Hao (134827092): uncharacterized protein LOC134827092 [K11517; EC 1.1.3.15]
- 134829216: catalase-like [K03781; EC 1.11.1.6]
- 134832049: catalase-like [K03781; EC 1.11.1.6]
- Prx5 (134827626): peroxiredoxin-5, mitochondrial [K11187; EC 1.11.1.24]
- 134829983: extracellular superoxide dismutase [Cu-Zn]-like [K04565; EC 1.15.1.1]
- 134833351: uncharacterized protein LOC134833351 [K04565; EC 1.15.1.1]
- Sod1 (134834478): superoxide dismutase [Cu-Zn] [K04565; EC 1.15.1.1]
- Sod2 (134835736): superoxide dismutase [Mn], mitochondrial [K04564; EC 1.15.1.1]
- 134827939: peroxiredoxin-2-like isoform X1 [K13279; EC 1.11.1.24]
- ry (134827481): xanthine dehydrogenase [K00106; EC 1.17.1.4, 1.17.3.2]
- 134828729: xanthine dehydrogenase-like [K00106; EC 1.17.1.4, 1.17.3.2]
- 134830217: uncharacterized protein LOC134830217 [K00106; EC 1.17.1.4, 1.17.3.2]
- 134837825: xanthine dehydrogenase-like [K00106; EC 1.17.1.4, 1.17.3.2]
- 134832874: dehydrogenase/reductase SDR family member 4-like [K11147; EC 1.1.-.-]
- 134832875: dehydrogenase/reductase SDR family member 4-like [K11147; EC 1.1.-.-]
- 134826929

Name of this pathway: Peroxisome - Culicoides brevitarsis
KEGG pathway cbri04146
Class: Cellular Processes > Transport and catabolism

Peroxisomes are essential organelles that play a key role in redox signalling and lipid homeostasis. They contribute to many crucial metabolic processes such as fatty acid oxidation, biosynthesis of ether lipids and free radical detoxification. The biogenesis of peroxisomes starts with the early peroxins PEX3, PEX16 and PEX19 and proceeds via several steps. The import of membrane proteins into peroxisomes needs PEX19 for recognition, targeting and insertion via docking at PEX3. Matrix proteins in the cytosol are recognized by peroxisomal targeting signals (PTS) and transported to the docking complex at the peroxisomal membrane. Peroxisomes' deficiencies lead to severe and often fatal inherited peroxisomal disorders (PD). PDs are usually classified in two groups. The first group is disorders of peroxisome biogenesis which include Zellweger syndrome, and the second group is single peroxisomal enzyme deficiencies.
